Amino acid metabolism > pyruvate group amino acid biosynthesis > pyruvate-derived amino acids > leucine > 2-isopropylmalate synthase activity > 2-isopropylmalate synthase (IPMS)
Manihot esculenta, MapMan bin assignment (MapMan store resource 540)

Identifier: 4.3.2.5.1.1
Parent bin: Amino acid metabolism > pyruvate group amino acid biosynthesis > pyruvate-derived amino acids > leucine > 2-isopropylmalate synthase activity

Genes assigned to this bin (1):
- LOC110626508 (2-isopropylmalate synthase 2, chloroplastic)
